Pathway: D-Amino acid metabolism - Morganella morganii
KEGG pathway mmk00470
Organism: Morganella morganii (Prokaryotes > Bacteria > Enterobacteria > Morganella)
The steps and any description are KEGG's general ones. This genome's genes are matched to them by orthology.
Class: Metabolism > Metabolism of other amino acids

## Reactions
L-Alanine <=> D-Alanine (R00401, EC 5.1.1.1). Catalysed by alanine racemase: MU9_739, MU9_2342.
D-Alanine => D-Alanyl-D-alanine. ATP + 2 D-Alanine <=> ADP + Orthophosphate + D-Alanyl-D-alanine (R01150, EC 6.3.2.4). Catalysed by D-alanine-D-alanine ligase: MU9_3056.
D-Glutamine => D-Glutamate. D-Glutamine + H2O <=> D-Glutamate + Ammonia (R01579, EC 3.5.1.2). Catalysed by glutaminase: MU9_486, MU9_2588, MU9_1244.
D-Glutamate => UDP-N-acetylmuramoyl-L-alanyl-D-glutamate. ATP + UDP-N-acetylmuramoyl-L-alanine + D-Glutamate <=> ADP + Orthophosphate + UDP-N-acetylmuramoyl-L-alanyl-D-glutamate (R02783, EC 6.3.2.9). Catalysed by UDP-N-acetylmuramoylalanine--D-glutamate ligase: MU9_3060.
L-Glutamate <=> D-Glutamate (R00260, EC 5.1.1.3). Catalysed by glutamate racemase: MU9_318.
D-Serine <=> Pyruvate. D-Serine <=> Pyruvate + Ammonia (R00221, EC 4.3.1.18). Catalysed by D-serine dehydratase: MU9_2605.
D-Phenylalanine => Phenylpyruvate. D-Phenylalanine + H2O + Quinone <=> Phenylpyruvate + Ammonia + Hydroquinone (R01374, EC 1.4.5.1). Catalysed by D-amino-acid dehydrogenase: MU9_2343.
D-Cysteine => Pyruvate. D-Cysteine + H2O <=> Hydrogen sulfide + Ammonia + Pyruvate (R01874, EC 4.4.1.15). Catalysed by D-cysteine desulfhydrase: MU9_386.
LL-2,6-Diaminoheptanedioate <=> meso-2,6-Diaminoheptanedioate (R02735, EC 5.1.1.7). Catalysed by diaminopimelate epimerase: MU9_236.
meso-2,6-Diaminoheptanedioate => L-Lysine. meso-2,6-Diaminoheptanedioate <=> L-Lysine + CO2 (R00451, EC 4.1.1.20). Catalysed by diaminopimelate decarboxylase: MU9_1261.
